A KEGG organism pathway
Organism: Aminithiophilus ramosus (Prokaryotes > Bacteria > Synergistota > Aminithiophilus)
Genes are placed on KEGG's reference pathway by orthology. The organism may not use every step.

## Reaction sequence 1
1) Chorismate => Anthranilate. Chorismate + Ammonia <=> Anthranilate + Pyruvate + H2O (R00985, EC 4.1.3.27). Catalysed by anthranilate synthase component I: KAR29_10760; anthranilate synthase component II: KAR29_10755. Alternatively: Chorismate + L-Glutamine <=> Anthranilate + Pyruvate + L-Glutamate (R00986, EC 4.1.3.27). Catalysed by anthranilate synthase component I: KAR29_10760; anthranilate synthase component II: KAR29_10755.
2) Anthranilate <=> N-(5-Phospho-D-ribosyl)anthranilate. N-(5-Phospho-D-ribosyl)anthranilate + Diphosphate <=> Anthranilate + 5-Phospho-alpha-D-ribose 1-diphosphate (R01073, EC 2.4.2.18). Catalysed by anthranilate phosphoribosyltransferase: trpD (KAR29_10750).
3) N-(5-Phospho-D-ribosyl)anthranilate <=> 1-(2-Carboxyphenylamino)-1-deoxy-D-ribulose 5-phosphate (R03509, EC 5.3.1.24). Catalysed by phosphoribosylanthranilate isomerase: KAR29_10740.
4) 1-(2-Carboxyphenylamino)-1-deoxy-D-ribulose 5-phosphate <=> Indoleglycerol phosphate. 1-(2-Carboxyphenylamino)-1-deoxy-D-ribulose 5-phosphate <=> Indoleglycerol phosphate + CO2 + H2O (R03508, EC 4.1.1.48). Catalysed by indole-3-glycerol phosphate synthase: trpC (KAR29_10745).
5) Indoleglycerol phosphate <=> L-Tryptophan. L-Serine + Indoleglycerol phosphate <=> L-Tryptophan + D-Glyceraldehyde 3-phosphate + H2O (R02722, EC 4.2.1.20). Catalysed by tryptophan synthase alpha chain: trpA (KAR29_10730); tryptophan synthase beta chain: trpB (KAR29_10735), trpB (KAR29_13715).

## Reaction sequence 2 (genes listed for only part of it)
1) Phosphoenolpyruvate + D-Erythrose 4-phosphate => 2-Dehydro-3-deoxy-D-arabino-heptonate 7-phosphate. Phosphoenolpyruvate + D-Erythrose 4-phosphate + H2O <=> 2-Dehydro-3-deoxy-D-arabino-heptonate 7-phosphate + Orthophosphate (R01826, EC 2.5.1.54). Catalysed by 3-deoxy-7-phosphoheptulonate synthase: aroF (KAR29_10685).
2) 2-Dehydro-3-deoxy-D-arabino-heptonate 7-phosphate => 3-Dehydroquinate. 2-Dehydro-3-deoxy-D-arabino-heptonate 7-phosphate <=> 3-Dehydroquinate + Orthophosphate (R03083, EC 4.2.3.4). Catalysed by 3-dehydroquinate synthase: KAR29_10660.
3) 3-Dehydroquinate <=> 3-Dehydroshikimate. 3-Dehydroquinate <=> 3-Dehydroshikimate + H2O (R03084, EC 4.2.1.10). Catalysed by 3-dehydroquinate dehydratase II: aroQ (KAR29_10655).
4) 3-Dehydroshikimate <=> Shikimate. Shikimate + NADP+ <=> 3-Dehydroshikimate + NADPH + H+ (R02413, EC 1.1.1.25). Catalysed by shikimate dehydrogenase: aroE (KAR29_10670).
5) Shikimate => Shikimate 3-phosphate. Reaction R02412. No gene is listed for this step.
6) Shikimate 3-phosphate <=> 5-O-(1-Carboxyvinyl)-3-phosphoshikimate. Phosphoenolpyruvate + Shikimate 3-phosphate <=> Orthophosphate + 5-O-(1-Carboxyvinyl)-3-phosphoshikimate (R03460, EC 2.5.1.19). Catalysed by 3-phosphoshikimate 1-carboxyvinyltransferase: aroA (KAR29_10675).
7) 5-O-(1-Carboxyvinyl)-3-phosphoshikimate => Chorismate. 5-O-(1-Carboxyvinyl)-3-phosphoshikimate <=> Chorismate + Orthophosphate (R01714, EC 4.2.3.5). Catalysed by chorismate synthase: aroC (KAR29_10665).

## Reaction sequence 3
1) Chorismate <=> Prephenate (R01715, EC 5.4.99.5). Catalysed by chorismate mutase / prephenate dehydratase: pheA (KAR29_10725).
2) Prephenate <=> 3-(4-Hydroxyphenyl)pyruvate. Prephenate + NAD+ <=> 3-(4-Hydroxyphenyl)pyruvate + CO2 + NADH + H+ (R01728, EC 1.3.1.12). Catalysed by prephenate dehydrogenase: KAR29_10680.
3) 3-(4-Hydroxyphenyl)pyruvate <=> L-Tyrosine. L-Tyrosine + 2-Oxoglutarate <=> 3-(4-Hydroxyphenyl)pyruvate + L-Glutamate (R00734, EC 2.6.1.1, 2.6.1.9). Catalysed by aspartate aminotransferase: KAR29_11830; histidinol-phosphate aminotransferase: hisC (KAR29_13770), KAR29_02915, hisC (KAR29_07005).

## Further reactions
- Prephenate => Phenylpyruvate. Prephenate <=> Phenylpyruvate + H2O + CO2 (R01373, EC 4.2.1.51). Catalysed by chorismate mutase / prephenate dehydratase: pheA.
- Phenylpyruvate <=> L-Phenylalanine. L-Phenylalanine + 2-Oxoglutarate <=> Phenylpyruvate + L-Glutamate (R00694, EC 2.6.1.1, 2.6.1.9). Catalysed by aspartate aminotransferase: KAR29_11830; histidinol-phosphate aminotransferase: hisC, KAR29_02915.
- L-Arogenate => L-Phenylalanine. L-Arogenate <=> L-Phenylalanine + H2O + CO2 (R00691, EC 4.2.1.51). Catalysed by chorismate mutase / prephenate dehydratase: pheA.
- Indoleglycerol phosphate <=> Indole. Indoleglycerol phosphate <=> Indole + D-Glyceraldehyde 3-phosphate (R02340, EC 4.2.1.20). Catalysed by tryptophan synthase alpha chain: trpA; tryptophan synthase beta chain: trpB.
- Indole => L-Tryptophan. L-Serine + Indole <=> L-Tryptophan + H2O (R00674, EC 4.2.1.20). Catalysed by tryptophan synthase alpha chain: trpA; tryptophan synthase beta chain: trpB.

Name of this pathway: Phenylalanine, tyrosine and tryptophan biosynthesis - Aminithiophilus ramosus
KEGG pathway aram00400
Class: Metabolism > Amino acid metabolism

## Modules complete in this genome
- Tryptophan biosynthesis, chorismate => tryptophan (M00023)
